# Bacterial secretion system - Sphingorhabdus lutea
KEGG pathway sphl03070
Organism: Sphingorhabdus lutea (Prokaryotes > Bacteria > Alphaproteobacteria > Sphingorhabdus)
Projected from a reference pathway through KEGG orthologs, so not all of it need apply to this organism.
Class: Environmental Information Processing > Membrane transport

Gram-negative bacteria secrete a wide range of proteins whose functions include biogenesis of organelles, such as pilli and flagella, nutrient acquisition, virulence, and efflux of drugs and other toxins. Six distinct secretion systems have been shown to mediate protein export through the inner and outer membranes of Gram-negative bacteria. These pathways are highly conserved throughout the Gram-negative bacterial species. In Gram-positive bacteria, secreted proteins are commonly translocated across the single membrane by the Sec pathway or the two-arginine (Tat) pathway.

Genes:
LPB140_01500: hypothetical protein [K12340]
LPB140_03120: type II secretion system protein GspD [K02453]
LPB140_03115: hypothetical protein [K02452]
LPB140_03130: type II secretion system protein GspF [K02455]
LPB140_03135: type II secretion system protein GspG [K02456]
LPB140_03140: type II secretion system protein GspH [K02457]
LPB140_03145: type II secretion system protein GspI [K02458]
LPB140_03150: type II secretion system protein GspJ [K02459]
LPB140_03155: hypothetical protein [K02460]
LPB140_03160: hypothetical protein [K02461]
LPB140_03165: hypothetical protein [K02462]
LPB140_03125: type II secretion system protein GspE [K02454; EC 7.4.2.8]
LPB140_06555: protein-export membrane protein SecD [K03072]
LPB140_06560: protein-export membrane protein SecF [K03074]
LPB140_10960: preprotein translocase subunit SecE [K03073]
LPB140_07265: preprotein translocase subunit SecG [K03075]
LPB140_11545: preprotein translocase subunit SecY [K03076]
LPB140_06550: preprotein translocase subunit YajC [K03210]
LPB140_05825: membrane protein insertase YidC [K03217]
LPB140_08125: preprotein translocase subunit SecA [K03070; EC 7.4.2.8]
LPB140_08270: signal recognition particle-docking protein FtsY [K03110]
LPB140_05790: protein-export chaperone SecB [K03071]
LPB140_08250: signal recognition particle protein [K03106; EC 3.6.5.4]
LPB140_09500: Sec-independent protein translocase TatA [K03116]
LPB140_09495: twin arginine-targeting protein translocase TatB [K03117]
LPB140_09490: twin arginine-targeting protein translocase TatC [K03118]
LPB140_03675: type VI secretion protein [K03197]
LPB140_03680: type VI secretion protein [K03198]
LPB140_03695: type VI secretion protein [K03204]
LPB140_03690: hypothetical protein [K03201]
LPB140_03700: type VI secretion protein [K03195]
LPB140_03685: type VI secretion protein [K03199; EC 7.4.2.8]
LPB140_03705: P-type DNA transfer ATPase VirB11 [K03196; EC 7.4.2.8]
LPB140_10420: hypothetical protein
